Aminoacyl-tRNA biosynthesis - Theileria annulata
KEGG pathway tan00970
Organism: Theileria annulata (Eukaryotes > Protists > Alveolates > Apicomplexans)
The steps and any description are KEGG's general ones. This genome's genes are matched to them by orthology.
Class: Genetic Information Processing > Translation

## Reactions
L-Tyrosine => L-Tyrosyl-tRNA(Tyr). ATP + L-Tyrosine + tRNA(Tyr) <=> AMP + Diphosphate + L-Tyrosyl-tRNA(Tyr) (R02918, EC 6.1.1.1). Catalysed by tyrosyl-tRNA synthetase: TA06885, TA08075.
L-Alanine => L-Alanyl-tRNA. ATP + L-Alanine + tRNA(Ala) <=> AMP + Diphosphate + L-Alanyl-tRNA (R03038, EC 6.1.1.7). Catalysed by alanyl-tRNA synthetase: TA16780.
L-Arginine => L-Arginyl-tRNA(Arg). ATP + L-Arginine + tRNA(Arg) <=> AMP + Diphosphate + L-Arginyl-tRNA(Arg) (R03646, EC 6.1.1.19). Catalysed by arginyl-tRNA synthetase: TA08180, TA16890.
L-Asparagine => L-Asparaginyl-tRNA(Asn). ATP + L-Asparagine + tRNA(Asn) <=> AMP + Diphosphate + L-Asparaginyl-tRNA(Asn) (R03648, EC 6.1.1.22). Catalysed by asparaginyl-tRNA synthetase: TA05825, TA14880.
L-Asparaginyl-tRNA(Asn) => L-Aspartyl-tRNA(Asn). L-Asparaginyl-tRNA(Asn) + L-Glutamate + Orthophosphate + ADP <=> L-Aspartyl-tRNA(Asn) + L-Glutamine + ATP + H2O (R04212, EC 6.3.5.6). Catalysed by aspartyl-tRNA(Asn)/glutamyl-tRNA(Gln) amidotransferase subunit A: TA11065.
L-Cysteine => L-Cysteinyl-tRNA(Cys). ATP + L-Cysteine + tRNA(Cys) <=> AMP + Diphosphate + L-Cysteinyl-tRNA(Cys) (R03650, EC 6.1.1.16). Catalysed by cysteinyl-tRNA synthetase: TA03175.
L-Glutamine => Glutaminyl-tRNA. ATP + L-Glutamine + tRNA(Gln) <=> AMP + Diphosphate + Glutaminyl-tRNA (R03652, EC 6.1.1.18). Catalysed by glutaminyl-tRNA synthetase: TA12530.
Glutaminyl-tRNA => L-Glutamyl-tRNA(Gln). Glutaminyl-tRNA + L-Glutamate + Orthophosphate + ADP <=> L-Glutamyl-tRNA(Gln) + L-Glutamine + ATP + H2O (R03905, EC 6.3.5.7). Catalysed by aspartyl-tRNA(Asn)/glutamyl-tRNA(Gln) amidotransferase subunit A: TA11065.
Glycine => Glycyl-tRNA(Gly). ATP + Glycine + tRNA(Gly) <=> AMP + Diphosphate + Glycyl-tRNA(Gly) (R03654, EC 6.1.1.14). Catalysed by glycyl-tRNA synthetase: TA20715.
L-Histidine => L-Histidyl-tRNA(His). ATP + L-Histidine + tRNA(His) <=> AMP + Diphosphate + L-Histidyl-tRNA(His) (R03655, EC 6.1.1.21). Catalysed by histidyl-tRNA synthetase: TA13155, TA19080.
L-Isoleucine => L-Isoleucyl-tRNA(Ile). ATP + L-Isoleucine + tRNA(Ile) <=> AMP + Diphosphate + L-Isoleucyl-tRNA(Ile) (R03656, EC 6.1.1.5). Catalysed by isoleucyl-tRNA synthetase: TA12460, TA13750.
L-Leucine => L-Leucyl-tRNA. ATP + L-Leucine + tRNA(Leu) <=> AMP + Diphosphate + L-Leucyl-tRNA (R03657, EC 6.1.1.4). Catalysed by leucyl-tRNA synthetase: TA04430, TA10995.
L-Lysine => L-Lysyl-tRNA. ATP + L-Lysine + tRNA(Lys) <=> AMP + Diphosphate + L-Lysyl-tRNA (R03658, EC 6.1.1.6). Catalysed by lysyl-tRNA synthetase, class II: TA04275, TA08620.
L-Methionine => L-Methionyl-tRNA. ATP + L-Methionine + tRNA(Met) <=> AMP + Diphosphate + L-Methionyl-tRNA (R03659, EC 6.1.1.10). Catalysed by methionyl-tRNA synthetase: TA05325.
L-Phenylalanine => L-Phenylalanyl-tRNA(Phe). ATP + L-Phenylalanine + tRNA(Phe) <=> AMP + Diphosphate + L-Phenylalanyl-tRNA(Phe) (R03660, EC 6.1.1.20). Catalysed by phenylalanyl-tRNA synthetase alpha chain: TA10840, TA11685; phenylalanyl-tRNA synthetase beta chain: TA11150.
L-Proline => L-Prolyl-tRNA(Pro). ATP + L-Proline + tRNA(Pro) <=> AMP + Diphosphate + L-Prolyl-tRNA(Pro) (R03661, EC 6.1.1.15). Catalysed by prolyl-tRNA synthetase: TA12695, TA19220.
L-Serine => L-Seryl-tRNA(Ser). ATP + L-Serine + tRNA(Ser) <=> AMP + Diphosphate + L-Seryl-tRNA(Ser) (R03662, EC 6.1.1.11). Catalysed by seryl-tRNA synthetase: TA03465.
L-Threonine => L-Threonyl-tRNA(Thr). ATP + L-Threonine + tRNA(Thr) <=> AMP + Diphosphate + L-Threonyl-tRNA(Thr) (R03663, EC 6.1.1.3). Catalysed by threonyl-tRNA synthetase: TA06605.
L-Tryptophan => L-Tryptophanyl-tRNA(Trp). ATP + L-Tryptophan + tRNA(Trp) <=> AMP + Diphosphate + L-Tryptophanyl-tRNA(Trp) (R03664, EC 6.1.1.2). Catalysed by tryptophanyl-tRNA synthetase: TA20460.
L-Valine => L-Valyl-tRNA(Val). ATP + L-Valine + tRNA(Val) <=> AMP + Diphosphate + L-Valyl-tRNA(Val) (R03665, EC 6.1.1.9). Catalysed by valyl-tRNA synthetase: TA09105, TA10235.
L-Aspartate => L-Aspartyl-tRNA(Asp). tRNA(Asp) + L-Aspartate + ATP <=> L-Aspartyl-tRNA(Asp) + Diphosphate + AMP (R05577, EC 6.1.1.12). Catalysed by aspartyl-tRNA synthetase: TA04845.
L-Glutamate => L-Glutamyl-tRNA(Glu). tRNA(Glu) + L-Glutamate + ATP <=> L-Glutamyl-tRNA(Glu) + Diphosphate + AMP (R05578, EC 6.1.1.17). Catalysed by glutamyl-tRNA synthetase: TA06725, TA17035.
L-Serine => L-Seryl-tRNA(Sec). ATP + L-Serine + tRNA(Sec) <=> AMP + Diphosphate + L-Seryl-tRNA(Sec) (R08218, EC 6.1.1.11). Catalysed by seryl-tRNA synthetase: TA03465.
